Protein export - Microbacterium oryzae
KEGG pathway moj03060
Organism: Microbacterium oryzae (Prokaryotes > Bacteria > Actinomycetota > Microbacterium)
Projected from a reference pathway through KEGG orthologs, so not all of it need apply to this organism.
Class: Genetic Information Processing > Folding, sorting and degradation

Genes:
  secY (D7D94_07420): preprotein translocase subunit SecY [K03076]
  secE (D7D94_13175): preprotein translocase subunit SecE [K03073]
  secG (D7D94_05105): preprotein translocase subunit SecG [K03075]
  secD (D7D94_04005): protein translocase subunit SecD [K03072]
  secF (D7D94_04000): protein translocase subunit SecF [K03074]
  D7D94_04010: preprotein translocase subunit YajC [K03210]
  yidC (D7D94_10535): membrane protein insertase YidC [K03217]
  secA (D7D94_00545): preprotein translocase subunit SecA [K03070; EC 7.4.2.8]
  D7D94_04285: signal recognition particle protein [K03106; EC 3.6.5.4]
  ffs (D7D94_13935): signal recognition particle sRNA small type [K01983]
  ftsY (D7D94_04330): signal recognition particle-docking protein FtsY [K03110]
  D7D94_01590: Sec-independent protein translocase TatB [K03117]
  tatC (D7D94_02010): twin-arginine translocase subunit TatC [K03118]
  lepB (D7D94_04190): signal peptidase I [K03100; EC 3.4.21.89]
  lspA (D7D94_05515): signal peptidase II [K03101; EC 3.4.23.36]
  D7D94_08470: signal peptidase II [K03101; EC 3.4.23.36]
